Protein homeostasis > proteolysis > metallopeptidase activities > M48 families > zinc metalloprotease (PGM48)
Carpinus fangiana, MapMan bin assignment (PLAZA 5.0)

Identifier: 19.4.5.5.1
Parent bin: Protein homeostasis > proteolysis > metallopeptidase activities > M48 families

Genes assigned to this bin (1):
- Cfa007230
